MapMan bin: Cell cycle organisation > germline development > gamete fusion > gamete membrane fusogen (HAP2)
Species: Punica granatum
Database: MapMan bin assignment (PLAZA 5.0)
Identifier: 13.7.2.1
Parent bin: Cell cycle organisation > germline development > gamete fusion

Genes assigned to this bin (1):
- PGR031G1121
